Organism: Solanum lycopersicum
Source: PlantRegMap
Method: promoter motif matches that lie in conserved elements or pass the FunTFBS conservation filter

Targets with a functional binding site (FunTFBS) (32):
Solyc00g117450.2, Solyc01g008970.2, Solyc01g014070.1, Solyc01g087690.1, Solyc01g090840.2, Solyc01g106450.2, Solyc02g021040.1, Solyc02g032480.1, Solyc02g094810.1, Solyc03g083020.2, Solyc04g012140.1, Solyc04g012150.2, Solyc04g074560.1, Solyc04g074570.1, Solyc04g076560.2, Solyc05g006370.1, Solyc05g009100.2, Solyc05g012680.2, Solyc05g016340.1, Solyc05g054050.2, Solyc06g063360.2, Solyc06g083220.2, Solyc07g021480.1, Solyc08g066500.2, Solyc08g081260.1,
Solyc09g056300.1, Solyc09g092390.2, Solyc10g012310.1, Solyc10g049810.1, Solyc11g043060.1, Solyc11g056350.1, Solyc12g005920.1

Targets with a motif in a conserved element (342):
Solyc03g114040.2, Solyc03g061560.1, Solyc12g017500.1, Solyc02g078010.2, Solyc07g005980.1, Solyc08g062770.2, Solyc12g035850.1, Solyc04g050040.2, Solyc03g113700.2, Solyc09g018450.2, Solyc07g043080.1, Solyc12g014050.1, Solyc11g072290.1, Solyc04g050900.1, Solyc01g094500.2, Solyc09g074760.1, Solyc10g008700.1, Solyc07g005950.2, Solyc04g056560.2, Solyc01g104010.2, Solyc02g030560.1, Solyc04g081810.2, Solyc06g068350.1, Solyc11g072440.1, Solyc12g014160.1,
Solyc08g005430.2, Solyc06g062340.2, Solyc01g091530.2, Solyc12g011010.1, Solyc12g009240.1, GH3.2, Solyc01g065590.1, Solyc01g066880.2, Solyc12g096370.1, Solyc04g005380.2, Solyc12g014610.1, Solyc12g006500.1, Solyc09g007290.2, Solyc10g037930.1, Solyc01g109250.2, Solyc02g092720.1, Solyc03g114020.2, Solyc01g080650.2, Solyc11g068760.1, Solyc07g045070.2, Solyc03g112130.1, Solyc12g038700.1, ZF2, Solyc07g018230.1, ABCG4,
Solyc10g045270.1, Solyc01g079500.2, Solyc11g044940.1, Solyc10g079770.1, Solyc10g076570.1, Solyc12g100220.1, Solyc04g071040.2, Solyc12g011150.1, Solyc05g006770.2, Solyc01g060250.2, Solyc12g099920.1, Solyc07g007150.1, LUG3, Solyc03g013500.1, Solyc09g082880.1, Solyc10g044480.1, Solyc06g074000.1, Solyc06g008900.2, Solyc10g054420.1, Sip1, Solyc01g102980.2, Solyc04g015320.1, Solyc01g098680.2, Solyc06g051930.2, Solyc12g044940.1,
Solyc11g008920.1, Solyc11g011440.1, Solyc11g068660.1, Solyc03g007980.1, Solyc11g069240.1, Solyc06g074320.2, Solyc05g009180.1, YABBY2a, ABCE1, Solyc04g050320.1, Solyc11g030880.1, Solyc04g081050.1, Solyc01g018080.1, Solyc00g007260.2, Solyc11g073180.1, Solyc08g045740.1, Solyc02g078520.2, Solyc05g013920.2, Solyc12g100280.1, nad9, Solyc10g006180.2, Solyc11g008810.1, Solyc01g017060.1, Solyc11g005370.1, Solyc04g045530.2,
Solyc09g072850.1, Solyc07g054960.1, Solyc10g017940.1, Solyc03g026180.1, Solyc10g079780.1, Solyc03g026230.1, Solyc11g062060.1, Solyc11g066730.1, Solyc06g053590.2, Solyc02g080470.2, Solyc08g077510.2, Solyc11g020860.1, Solyc11g013070.1, Solyc06g036330.1, Solyc09g066500.2, Solyc02g081060.2, Solyc01g096770.2, EIL4, Solyc01g100650.2, Solyc01g106340.2, WAP, Solyc02g068340.2, Solyc02g070260.2, Solyc04g009520.2, ARF4,
Solyc07g053920.2, Solyc03g118200.2, Solyc04g082950.2, Solyc03g120800.2, Solyc11g042490.1, Solyc01g099170.2, Solyc11g066020.1, Solyc04g009820.2, Solyc12g007190.1, rpl10, Solyc01g044350.2, Solyc02g084300.1, Solyc01g079740.2, Solyc04g074190.2, ABCG16, Solyc07g065230.1, Solyc09g031730.1, Solyc09g007380.2, Solyc02g088660.2, Solyc12g055970.1, Solyc03g113550.2, Solyc04g072100.1, Solyc05g045740.1, Solyc02g062690.2, Solyc03g117450.1,
Solyc04g050730.2, Solyc05g012580.1, Solyc04g081560.2, Solyc06g069640.2, Solyc08g068090.2, Solyc10g018280.1, Solyc12g062450.1, Solyc08g067240.2, Solyc01g088630.1, Solyc04g079930.2, Solyc11g056320.1, Solyc02g020910.2, Solyc01g091480.2, Solyc08g077590.1, Solyc01g103900.2, Solyc01g088100.2, Solyc02g092450.2, Solyc07g014580.2, Solyc09g055140.1, Solyc01g105690.2, Solyc03g116620.2, Solyc11g007260.1, Solyc08g006680.2, Solyc03g114940.2, Solyc01g104580.2,
Solyc09g011510.2, Solyc07g063000.2, Solyc10g008540.2, Solyc08g075100.2, Solyc01g090640.2, Solyc08g068830.2, Solyc07g064830.2, Solyc01g005950.2, Solyc12g038870.1, Solyc07g026720.1, Solyc06g068980.2, Solyc04g072350.1, Solyc12g096400.1, Solyc02g038720.1, Solyc09g057950.2, Solyc01g091910.2, Solyc12g005060.1, Solyc09g011560.2, Solyc03g110890.1, Solyc10g083860.1, Solyc11g007820.1, Solyc01g105510.2, Solyc10g049410.1, Solyc02g085510.1, Solyc01g056850.2,
Solyc12g016020.1, Solyc08g079750.2, Solyc11g065210.1, Solyc06g084490.1, Solyc01g017470.1, Solyc08g076830.1, Solyc08g068260.1, Solyc01g103500.2, Solyc01g087770.2, Solyc01g014220.1, Solyc05g015050.2, Arf/Xyl2, Solyc07g064820.1, Solyc00g278110.2, Solyc00g019960.1, Solyc03g061570.1, Solyc12g035250.1, Solyc10g062060.1, Solyc09g065240.2, Solyc07g005140.2, Solyc05g018610.1, Solyc10g031560.1, Solyc12g056120.1, Solyc04g007820.2, Solyc11g012960.1,
Solyc01g105670.2, Solyc08g029310.1, Solyc00g007040.1, Solyc02g085090.1, Solyc01g107200.2, Solyc02g089660.1, Solyc04g050140.2, Solyc06g061050.2, Solyc01g090830.2, Solyc05g005600.1, Solyc12g005390.1, Solyc09g014400.2, Solyc03g095780.1, Solyc06g069120.2, Solyc11g006200.1, Solyc04g081390.2, Solyc09g042660.2, Solyc09g010960.2, Solyc03g116990.1, Solyc10g085580.1, Solyc09g011590.2, Solyc07g047820.1, Solyc05g006330.1, Solyc05g009480.1, Solyc12g006000.1,
Solyc11g043090.1, Solyc00g011170.1, Solyc06g071350.2, Solyc03g095580.1, Solyc00g143770.1, Solyc00g019970.2, Solyc02g078290.2, Solyc02g010610.1, Solyc09g056310.1, Solyc08g077820.2, Solyc08g066180.2, Solyc10g017950.1, Solyc02g081180.1, Solyc12g096550.1, Solyc12g036510.1, Solyc04g049710.2, Solyc02g079380.1, Solyc00g019740.1, Solyc03g033550.2, Solyc09g011690.2, Solyc01g017430.1, Solyc02g010620.1, Solyc03g116850.2, Solyc11g006680.1, Solyc11g020540.1,
Solyc03g098200.2, Solyc09g057830.1, Solyc11g009000.1, Solyc06g072430.1, COP1, Solyc12g011440.1, Solyc08g016500.2, Solyc06g068220.2, Solyc04g081080.1, Solyc09g091050.2, Solyc12g035720.1, Solyc07g066150.1, Solyc08g076770.2, Solyc07g045100.1, Solyc02g086060.2, Solyc12g099560.1, Solyc05g013040.2, Solyc01g068630.2, Solyc09g014160.1, Solyc12g089030.1, Solyc04g008070.1, Solyc09g010400.2, Solyc01g010670.1, Solyc09g055130.1, Solyc07g005000.2,
Solyc04g006990.2, Solyc10g086660.1, Solyc09g005840.1, Solyc12g008430.1, Solyc00g323130.2, Solyc01g057540.1, Solyc09g057640.2, Solyc11g008870.1, Solyc07g065730.1, Solyc01g096690.1, Solyc11g012970.1, Solyc02g078590.1, Solyc06g084530.2, Solyc09g065920.2, Solyc04g078440.2, Solyc09g066490.2, Solyc12g041930.1, Solyc03g082950.2, Solyc10g054060.1, Solyc01g091050.2, Solyc06g050200.1, Solyc09g011840.1, Solyc11g069010.1, Solyc07g021570.1, Solyc07g056320.2,
Solyc06g076030.2, Solyc10g052830.1, Solyc08g067320.1, Solyc11g008360.1, Solyc09g007060.2, Solyc03g117460.1, Solyc09g055120.1, Solyc04g017880.1, Solyc05g013430.1, Solyc09g057590.2, Solyc11g045440.1, Solyc08g078080.2, Solyc07g006190.2, Solyc06g073960.2, Solyc02g093980.2, SAMDC, Solyc08g080040.2

Regulon: Solyc05g055500.1 targets
